AGORA2 Clostridium saccharoperbutylacetonicum N1 4 HMT: Drug metabolism (part 1 of 2)
Organism: Clostridium saccharoperbutylacetonicum N1 4 HMT
175 reactions and 7 genes.

1. 1-hydroxy S-ibuprofen beta-glucuronidase  extracellular (1HIBUP_S_GLCAASEe)
   1-hydroxy S-ibuprofen-glucuronide + H2O => 1-hydroxy S-ibuprofen + D-glucuronate + H+  (extracellular space)
   Genes: 931276.5.240_55.peg

2. 1-OH-midazolam-glucuronide beta-glucuronidase  extracellular (1HMDGLUC_GLCAASEe)
   1-OH-midazolam-glucuronide + H2O => 1-OH-midazolam + D-glucuronate  (extracellular space)
   Genes: 931276.5.240_55.peg

3. 2-hydroxy-atorvastatin-acyl-glucuronide beta-glucuronidase  extracellular (2HATVACIDGLUC_GLCAASEe)
   2-hydroxy-atorvastatin-acyl-glucuronide + H2O => 2-hydroxy-atorvastatin-acid / ortho-hydroxy-atorvastatin acid + D-glucuronate + H+  (extracellular space)
   Genes: 931276.5.240_55.peg

4. 2-hydroxy-atorvastatin-lactone-glucuronide beta-glucuronidase  extracellular (2HATVLACGLUC_GLCAASEe)
   2-hydroxy-atorvastatin-lactone-glucuronide + H2O => 2-hydroxy-atorvastatin-lactone / ortho-hydroxy-atorvastatin lactone + D-glucuronate  (extracellular space)
   Genes: 931276.5.240_55.peg

5. 2-hydroxy-S-ibuprofen beta-glucuronidase  extracellular (2HIBUP_S_GLCAASEe)
   2-hydroxy S-ibuprofen-glucuronide + H2O => 2-hydroxy-S-ibuprofen + D-glucuronate + H+  (extracellular space)
   Genes: 931276.5.240_55.peg

6. 2-Hydroxy Carbamazepine Glucuronide beta-glucuronidase  extracellular (2OH_CBZ_GLC_GLCAASEe)
   2-Hydroxy Carbamazepine Glucuronide + H2O => 2-Hydroxycarbamazepine + D-glucuronate  (extracellular space)
   Genes: 931276.5.240_55.peg

7. 2-Hydroxymetronidazole Glucuronide beta-glucuronidase  extracellular (2OH_MTZ_GLC_GLCAASEe)
   2-Hydroxymetronidazole Glucuronide + H2O => 2-Hydroxymetronidazole + D-glucuronate  (extracellular space)
   Genes: 931276.5.240_55.peg

8. 3-hydroxy S-ibuprofen beta-glucuronidase  extracellular (3HIBUP_S_GLCAASEe)
   3-hydroxy S-ibuprofen-glucuronide + H2O => 3-hydroxy S-ibuprofen + D-glucuronate + H+  (extracellular space)
   Genes: 931276.5.240_55.peg

9. 3-Hydroxy Carbamazepine Glucuronide beta-glucuronidase  extracellular (3OH_CBZ_GLC_GLCAASEe)
   3-Hydroxy Carbamazepine Glucuronide + H2O => 3-Hydroxycarbamazepine + D-glucuronate  (extracellular space)
   Genes: 931276.5.240_55.peg

10. 3-Hydroxydesloratadine Glucuronide beta-glucuronidase  extracellular (3OH_DLOR_GLC_GLCAASEe)
   3-Hydroxydesloratadine Glucuronide + H2O => 3-Hydroxydesloratadine + D-glucuronate  (extracellular space)
   Genes: 931276.5.240_55.peg

11. 3-Hydroxy N-Desethylamiodarone Glucuronide (3-Hydroxy_MDEA_Glc) (M15) beta-glucuronidase  extracellular (3OH_MDEA_GLC_GLCAASEe)
   3-Hydroxy N-Desethylamiodarone Glucuronide (3-Hydroxy_MDEA_Glc) (M15) + H2O => 3-Hydroxy N-Desethylamiodarone (3-Hydroxy_MDEA) (M8) + D-glucuronate  (extracellular space)
   Genes: 931276.5.240_55.peg

12. 3-Hydroxymorphinan O-Glucuronide beta-glucuronidase  extracellular (3OH_MXN_GLC_GLCAASEe)
   3-Hydroxymorphinan O-Glucuronide + H2O => 3-Hydroxymorphinan + D-glucuronate  (extracellular space)
   Genes: 931276.5.240_55.peg

13. 4-Dehydroxytempol 1-O-Glucuronide beta-glucuronidase  extracellular (4DH_TPNO_1GLC_GLCAASEe)
   4-Dehydroxytempol 1-O-Glucuronide + H2O => 4-Dehydroxytempol + D-glucuronate + H+  (extracellular space)
   Genes: 931276.5.240_55.peg

14. 4-OH-midazolam-glucuronide beta-glucuronidase  extracellular (4HMDGLUC_GLCAASEe)
   4-OH-midazolam-glucuronide + H2O => 4-OH-midazolam + D-glucuronate  (extracellular space)
   Genes: 931276.5.240_55.peg

15. 4-Hydroxydiclofenac Glucuronide beta-glucuronidase  extracellular (4OH_DCF_GLC_GLCAASEe)
   4-Hydroxydiclofenac Glucuronide + H2O => 4-Hydroxydiclofenac + D-glucuronate + H+  (extracellular space)
   Genes: 931276.5.240_55.peg

16. 4-Hydroxybenzyl Ketoprofen Glucuronide beta-glucuronidase  extracellular (4OH_KP_GLC_GLCAASEe)
   4-Hydroxybenzyl Ketoprofen Glucuronide + H2O => 4-Hydroxybenzyl Ketoprofen + D-glucuronate + H+  (extracellular space)
   Genes: 931276.5.240_55.peg

17. 4-Hydroxy Levamisole Glucuronide beta-glucuronidase  extracellular (4OH_LEVOLE_GLC_GLCAASEe)
   4-Hydroxy Levamisole Glucuronide + H2O => 4-Hydroxy Levamisole (M1) + D-glucuronate  (extracellular space)
   Genes: 931276.5.240_55.peg

18. 4-Hydroxymethamphetamine Glucuronide beta-glucuronidase  extracellular (4OH_METH_GLC_GLCAASEe)
   4-Hydroxymethamphetamine Glucuronide + H2O => 4-Hydroxymethamphetamine + D-glucuronate + H+  (extracellular space)
   Genes: 931276.5.240_55.peg

19. 4-Hydroxypropranolol Glucuronide beta-glucuronidase  extracellular (4OH_PROPL_GLC_GLCAASEe)
   4-Hydroxypropranolol Glucuronide + H2O => 4-Hydroxypropanolol + D-glucuronate  (extracellular space)
   Genes: 931276.5.240_55.peg

20. 4-Hydroxy Triazolam Glucuronide beta-glucuronidase  extracellular (4OH_TRZ_GLC_GLCAASEe)
   4-Hydroxy Triazolam Glucuronide + H2O => 4-Hydroxytriazolam + D-glucuronate  (extracellular space)
   Genes: 931276.5.240_55.peg

21. 4-Hydroxyvoriconazole Glucuronide beta-glucuronidase  extracellular (4OH_VCZ_GLC_GLCAASEe)
   4-Hydroxyvoriconazole Glucuronide + H2O => 4-Hydroxyvoriconazole + D-glucuronate + H+  (extracellular space)
   Genes: 931276.5.240_55.peg

22. Dihydrouracil Dehydrogenase (NADP) (5,6-dihydro-fluorouracil) (56DFURADH)
   5,6-Dihydro-5-fluorouracil + NADP+ <=> 5-Fluorouracil + H+ + NADPH  (cytosol)
   Genes: 931276.5.4165_36.peg

23. 5-hydroxy-fluvastatin-glucuronide beta-glucuronidase  extracellular (5OHFVSGLU_GLCAASEe)
   5-hydroxy-fluvastatin-glucuronide + H2O => 5-hydroxy-fluvastatin + D-glucuronate  (extracellular space)
   Genes: 931276.5.240_55.peg

24. 5-Hydroxy-Sulfapyridine-O-Glucuronide beta-glucuronidase  extracellular (5OH_SULFP_GLC_GLCAASEe)
   5-Hydroxy-Sulfapyridine-O-Glucuronide + H2O => 5-Hydroxy-Sulfapyridine + D-glucuronate + H+  (extracellular space)
   Genes: 931276.5.240_55.peg

25. 6-beta-OH-gliclazide-glucuronide beta-glucuronidase  extracellular (6BHGLZGLC_GLCAASEe)
   6-beta-OH-gliclazide-glucuronide + H2O => 6-beta-OH-gliclazide + D-glucuronate  (extracellular space)
   Genes: 931276.5.240_55.peg

26. 6-hydroxy-fluvastatin-glucuronide beta-glucuronidase  extracellular (6OHFVSGLU_GLCAASEe)
   6-hydroxy-fluvastatin-glucuronide + H2O => 6-hydroxy-fluvastatin + D-glucuronate  (extracellular space)
   Genes: 931276.5.240_55.peg

27. 7-beta-OH-gliclazide beta-glucuronidase  extracellular (7BHGLZ_GLCAASEe)
   7-beta-OH-gliclazide-glucuronide + H2O => 7-beta-OH-gliclazide + D-glucuronate  (extracellular space)
   Genes: 931276.5.240_55.peg

28. 7-hydroxy-Efavirenz Glucuronide beta-glucuronidase  extracellular (7OH_EFV_GLC_GLCAASEe)
   7-hydroxy-Efavirenz Glucuronide + H2O => 7-hydroxy-Efavirenz + D-glucuronate + H+  (extracellular space)
   Genes: 931276.5.240_55.peg

29. 8 14-Dihydroxyefavirenz Glucuronide beta-glucuronidase  extracellular (814DIOH_EFV_GLC_GLCAASEe)
   8,14-Dihydroxyefavirenz Glucuronide + H2O => 8,14-Dihydroxyefavirenz + D-glucuronate + H+  (extracellular space)
   Genes: 931276.5.240_55.peg

30. 8-hydroxy-Efavirenz Glucuronide beta-glucuronidase  extracellular (8OH_EFV_GLC_GLCAASEe)
   8-hydroxy-Efavirenz Glucuronide + H2O => 8-hydroxy-Efavirenz + D-glucuronate + H+  (extracellular space)
   Genes: 931276.5.240_55.peg

31. Acetaminophen glucuronide beta-glucuronidase  extracellular (ACMPGLU_GLCAASEe)
   Acetaminophen glucuronide + H2O => acetaminophen/ paracetamol + D-glucuronate  (extracellular space)
   Genes: 931276.5.240_55.peg

32. Acetaminophen Glucuronide beta-glucuronidase  extracellular (ACMP_GLC_GLCAASEe)
   Acetaminophen Glucuronide + H2O => acetaminophen/ paracetamol + D-glucuronate  (extracellular space)
   Genes: 931276.5.240_55.peg

33. Acetyl 4-Aminobenzoylglycine Glucuronide beta-glucuronidase  extracellular (AC_AMN_B_GLY_GLC_GLCAASEe)
   Acetyl 4-Aminobenzoylglycine Glucuronide + H2O => Acetyl 4-Aminobenzoylglycine + D-glucuronate  (extracellular space)
   Genes: 931276.5.240_55.peg

34. 4-Hydroxyalprazolam Glucuronide beta-glucuronidase  extracellular (ALPZ_4OH_GLC_GLCAASEe)
   4-Hydroxyalprazolam Glucuronide + H2O => 4-Hydroxyalprazolam + D-glucuronate  (extracellular space)
   Genes: 931276.5.240_55.peg

35. Alpha-Hydroxyalprazolam Glucuronide beta-glucuronidase  extracellular (ALPZ_AOH_GLC_GLCAASEe)
   Alpha-Hydroxyalprazolam Glucuronide + H2O => Alpha-Hydroxyalprazolam + D-glucuronate  (extracellular space)
   Genes: 931276.5.240_55.peg

36. Desmethylalfentanil Glucuronide (AM14 Glucuronide) beta-glucuronidase  extracellular (AM14_GLC_GLCAASEe)
   Desmethylalfentanil Glucuronide (AM14 Glucuronide) + H2O => Desmethylalfentanil (AM14) + D-glucuronate + H+  (extracellular space)
   Genes: 931276.5.240_55.peg

37. AM1c-glucuronide (cyclosporine) beta-glucuronidase  extracellular (AM1CGLC_GLCAASEe)
   AM1c-glucuronide (cyclosporine) + H2O => AM1c (cyclosporine) + D-glucuronate  (extracellular space)
   Genes: 931276.5.240_55.peg

38. N-(4-Hydroxyphenyl)Propanamide Glucuronide (AM5 Glucuronide) beta-glucuronidase  extracellular (AM5_GLC_GLCAASEe)
   N-(4-Hydroxyphenyl)Propanamide Glucuronide (AM5 Glucuronide) + H2O => N-(4-Hydroxyphenyl)Propanamide (AM5) + D-glucuronate + H+  (extracellular space)
   Genes: 931276.5.240_55.peg

39. Desmethylnoralfentanil Glucuronide (AM6 Glucuronide) beta-glucuronidase  extracellular (AM6_GLC_GLCAASEe)
   Desmethylnoralfentanil Glucuronide (AM6 Glucuronide) + H2O => Desmethylnoralfentanil (AM6) + D-glucuronate + H+  (extracellular space)
   Genes: 931276.5.240_55.peg

40. Carboxylamiodarone Glucuronide (M19) beta-glucuronidase  extracellular (AMIO_C_GLC_GLCAASEe)
   Carboxylamiodarone Glucuronide (M19) + H2O => Carboxylamiodarone (M12) + D-glucuronate + H+  (extracellular space)
   Genes: 931276.5.240_55.peg

41. Amiodarone Glucuronide (M16) beta-glucuronidase  extracellular (AMIO_GLC_GLCAASEe)
   Amiodarone Glucuronide (M16) + H2O => Amiodarone + D-glucuronate + H+  (extracellular space)
   Genes: 931276.5.240_55.peg

42. Amantadine M6 Glucuronide beta-glucuronidase  extracellular (AMNTD_M6_GLC_GLCAASEe)
   Amantadine M6 Glucuronide + H2O => Oxidation Product Of M3 M6 + D-glucuronate  (extracellular space)
   Genes: 931276.5.240_55.peg

43. 4-Aminobenzoylglycine Glucuronide beta-glucuronidase  extracellular (AMN_B_GLY_GLC_GLCAASEe)
   4-Aminobenzoylglycine Glucuronide + H2O => 4-Aminobenzoylglycine + D-glucuronate  (extracellular space)
   Genes: 931276.5.240_55.peg

44. atorvastatin-acyl-glucuronide / G2 beta-glucuronidase  extracellular (ATVACYLGLUC_GLCAASEe)
   atorvastatin-acyl-glucuronide / G2 => atorvastatin-lactone + D-glucuronate  (extracellular space)
   Genes: 931276.5.240_55.peg

45. atorvastatin-ether-glucuronide -G1 beta-glucuronidase  extracellular (ATVETHGLUC_GLCAASEe)
   atorvastatin-ether-glucuronide -G1 + 2 H2O => atorvastatin-acid + 2 D-glucuronate  (extracellular space)
   Genes: 931276.5.240_55.peg

46. atorvastatin-lactone-ether-glucuronide / G3 beta-glucuronidase  extracellular (ATVLACGLUC_GLCAASEe)
   atorvastatin-lactone-ether-glucuronide / G3 + H2O => atorvastatin-lactone + D-glucuronate  (extracellular space)
   Genes: 931276.5.240_55.peg

47. Bis-(P-Hydroxy-Phenyl)-Pyridyl-2-Methane Glucuronide beta-glucuronidase  extracellular (BHPM_GLC_GLCAASEe)
   Bis-(P-Hydroxy-Phenyl)-Pyridyl-2-Methane Glucuronide + H2O => (Bis-(P-Hydroxyphenyl)-Pyridyl-2-Methane + D-glucuronate + H+  (extracellular space)
   Genes: 931276.5.240_55.peg

48. BILR M10 beta-glucuronidase  extracellular (BILR_M10_GLCAASEe)
   BILR M10 + H2O => BILR 355 + D-glucuronate + H+  (extracellular space)
   Genes: 931276.5.240_55.peg

49. BILR M12 beta-glucuronidase  extracellular (BILR_M12_GLCAASEe)
   BILR M12 + H2O => BILR M7 + D-glucuronate + H+  (extracellular space)
   Genes: 931276.5.240_55.peg

50. BILR M15 beta-glucuronidase  extracellular (BILR_M15_GLCAASEe)
   BILR M15 + H2O => BILR M14 + D-glucuronate + H+  (extracellular space)
   Genes: 931276.5.240_55.peg

51. BILR M16 beta-glucuronidase  extracellular (BILR_M16_GLCAASEe)
   BILR M16 + H2O => BILR 355 + D-glucuronate + H+  (extracellular space)
   Genes: 931276.5.240_55.peg

52. Bosentan Glucuronide beta-glucuronidase  extracellular (BSN_GLC_GLCAASEe)
   Bosentan Glucuronide + H2O => Bosentan + D-glucuronate + H+  (extracellular space)
   Genes: 931276.5.240_55.peg

53. Benzoic acid glucuronide beta-glucuronidase  extracellular (BZ_GLC_GLCAASEe)
   Benzoic Acid Glucuronide + H2O => benzoate + D-glucuronate + H+  (extracellular space)
   Genes: 931276.5.240_55.peg

54. Chloramphenicol Microbiota nitroreduction (CAP_NR)
   Chloramphenicol + H+ + NADPH <=> H2O + NADP+ + Nitrosochloramphenicol  (cytosol)
   Genes: 931276.5.2328.peg or 931276.5.4310.peg or 931276.5.440.peg

55. S-carboxy ibuprofen beta-glucuronidase  extracellular (CARIBUP_S_GLCAASEe)
   S-carboxy ibuprofen glucuronide + H2O => S-carboxy ibuprofen + D-glucuronate + H+  (extracellular space)
   Genes: 931276.5.240_55.peg

56. Carbamazepine Glucuronide beta-glucuronidase  extracellular (CBZ_GLC_GLCAASEe)
   Carbamazepine Glucuronide + H2O => Carbamazepine + D-glucuronate  (extracellular space)
   Genes: 931276.5.240_55.peg

57. CD6168 Glucuronide beta-glucuronidase  extracellular (CD6168_GLC_GLCAASEe)
   CD6168 Glucuronide + H2O => CD6168 + D-glucuronate + 2 H+  (extracellular space)
   Genes: 931276.5.240_55.peg

58. Chloramphenicol 3-Glucuronide beta-glucuronidase  extracellular (CHLPHNCL_GLC_GLCAASEe)
   Chloramphenicol 3-Glucuronide + H2O => Chloramphenicol + D-glucuronate  (extracellular space)
   Genes: 931276.5.240_55.peg

59. Carboxycelecoxib Glucuronide beta-glucuronidase  extracellular (CLCXB_C_GLC_GLCAASEe)
   Carboxycelecoxib Glucuronide + H2O => Carboxycelecoxib + D-glucuronate + H+  (extracellular space)
   Genes: 931276.5.240_55.peg

60. Celecoxib Glucuronide beta-glucuronidase  extracellular (CLCXB_GLC_GLCAASEe)
   Celecoxib Glucuronide + H2O => Celecoxib + D-glucuronate  (extracellular space)
   Genes: 931276.5.240_55.peg

61. Clopidogrel Acyl-Beta-D-Glucuronide beta-glucuronidase  extracellular (CLOBI_GLC_GLCAASEe)
   Clopidogrel Acyl-Beta-D-Glucuronide + H2O => Clopidogrel Carboxylic Acid + D-glucuronate  (extracellular space)
   Genes: 931276.5.240_55.peg

62. cerivastatin-M1-glucuronide beta-glucuronidase  extracellular (CVM1GLUC_GLCAASEe)
   cerivastatin-M1-glucuronide + H2O => cerivastatin-M1 + D-glucuronate  (extracellular space)
   Genes: 931276.5.240_55.peg

63. cerivastatin-M23-glucuronide beta-glucuronidase  extracellular (CVM23GLUC_GLCAASEe)
   cerivastatin-M23-glucuronide + H2O => cerivastatin-M23 + D-glucuronate  (extracellular space)
   Genes: 931276.5.240_55.peg

64. Clonazepam Microbiota nitroreduction (CZP_NR)
   Clonazepam + 3 H+ + 3 NADPH <=> 7-Aminoclonazepam + 2 H2O + 3 NADP+  (cytosol)
   Genes: 931276.5.2328.peg or 931276.5.4310.peg or 931276.5.440.peg

65. Deaminated Amiodarone Glucuronide (M14) beta-glucuronidase  extracellular (DAA_GLC_GLCAASEe)
   Deaminated Amiodarone Glucuronide (M14) + H2O => Deaminated Amiodarone (M5) + D-glucuronate  (extracellular space)
   Genes: 931276.5.240_55.peg

66. Diclofenac Acyl Glucuronide beta-glucuronidase  extracellular (DCF_GLC_GLCAASEe)
   Diclofenac Acyl Glucuronide + H2O => Diclofenac + D-glucuronate + H+  (extracellular space)
   Genes: 931276.5.240_55.peg

67. Di-N-Desethylamiodarone Glucuronide Conjugate (DDEA_Glc) beta-glucuronidase  extracellular (DDEA_GLC_GLCAASEe)
   Di-N-Desethylamiodarone Glucuronide Conjugate (DDEA_Glc) + H2O => Di-N-Desethylamiodarone (DDEA) + D-glucuronate  (extracellular space)
   Genes: 931276.5.240_55.peg

68. Desmethylastemozole Glucuronide beta-glucuronidase  extracellular (DES_ASTZL_GLC_GLCAASEe)
   Desmethylastemozole Glucuronide + H2O => Desmethylastemizole + D-glucuronate  (extracellular space)
   Genes: 931276.5.240_55.peg

69. Cytidine Deaminase (Gemcitabine) (DFDCYTDD)
   Gemcitabine + H2O + H+ => 2,2-Difluorodeoxyuridine + Ammonium  (cytosol)
   Genes: 931276.5.1620.peg or 931276.5.4719.peg

70. Digoxin 16-Glucuronide beta-glucuronidase  extracellular (DIGOXIN_GLC_GLCAASEe)
   Digoxin 16-Glucuronide + H2O => Digoxin + D-glucuronate + H+  (extracellular space)
   Genes: 931276.5.240_55.peg

71. Deleobuvir Glucuronide beta-glucuronidase  extracellular (DLB_GLC_GLCAASEe)
   Deleobuvir Glucuronide + H2O => Deleobuvir + D-glucuronate + 2 H+  (extracellular space)
   Genes: 931276.5.240_55.peg

72. Donepezil Metabolite M11 beta-glucuronidase  extracellular (DNPZ_M11_GLCAASEe)
   Donepezil Metabolite M11 + H2O => 6-O-Desmethyldonepezil + D-glucuronate  (extracellular space)
   Genes: 931276.5.240_55.peg

73. Donepezil Metabolite M12 beta-glucuronidase  extracellular (DNPZ_M12_GLCAASEe)
   Donepezil Metabolite M12 + H2O => 5-O-Desmethyl Donepezil + D-glucuronate  (extracellular space)
   Genes: 931276.5.240_55.peg

74. Donepezil Metabolite M13 beta-glucuronidase  extracellular (DNPZ_M13_GLCAASEe)
   Donepezil Metabolite M13 + H2O => Donepezil Metabolite M9 + D-glucuronate  (extracellular space)
   Genes: 931276.5.240_55.peg

75. Donepezil Metabolite M14 beta-glucuronidase  extracellular (DNPZ_M14_GLCAASEe)
   Donepezil Metabolite M14 + H2O => Donepezil Metabolite M9 + D-glucuronate  (extracellular space)
   Genes: 931276.5.240_55.peg

76. Etravarine Dihydroxylated Glucuronide beta-glucuronidase  extracellular (DOH_ETR_GLC_GLCAASEe)
   Etravarine Dihydroxylated Glucuronide + H2O => Etravarine Dihydroxylated (M4, M5, M6) + D-glucuronate + H+  (extracellular space)
   Genes: 931276.5.240_55.peg

77. Dihydroxyvoriconazole Glucuronide beta-glucuronidase  extracellular (DOH_VCZ_GLC_GLCAASEe)
   Dihydroxyvoriconazole Glucuronide + H2O => Dihydroxyvoriconazole + D-glucuronate + H+  (extracellular space)
   Genes: 931276.5.240_55.peg

78. Dextrorphan O-Glucuronide beta-glucuronidase  extracellular (DXO_GLC_GLCAASEe)
   Dextrorphan O-Glucuronide + H2O => Dextrorphan + D-glucuronate + H+  (extracellular space)
   Genes: 931276.5.240_55.peg

79. Efavirenz Glucuronide beta-glucuronidase  extracellular (EFV_GLC_GLCAASEe)
   Efavirenz Glucuronide + H2O => Efavirenz + D-glucuronate + H+  (extracellular space)
   Genes: 931276.5.240_55.peg

80. Eltrombopag Glucuronide (M2) beta-glucuronidase  extracellular (ELTR_GLC_GLCAASEe)
   Eltrombopag Glucuronide (M2) + H2O => Eltrombopag + D-glucuronate + H+  (extracellular space)
   Genes: 931276.5.240_55.peg

81. Eltrombopag M4 (Glucuronide Conjugate) beta-glucuronidase  extracellular (ELTR_M4_GLCAASEe)
   Eltrombopag M4 (Glucuronide Conjugate) + H2O => D-glucuronate + H+ + Sb_Y (Intermediate Of M4)  (extracellular space)
   Genes: 931276.5.240_55.peg

82. Estradiol-17-glucuronide beta-glucuronidase  extracellular (ESTRADIOLGLC_GLCAASEe)
   17beta-estradiol 3-glucosiduronic acid + H2O => Estradiol c + D-glucuronate + H+  (extracellular space)
   Genes: 931276.5.240_55.peg

83. Estriol-16-glucuronide beta-glucuronidase  extracellular (ESTRIOLGLC_GLCAASEe)
   16-Glucuronide-estriol + H2O => Estriol c + D-glucuronate + H+  (extracellular space)
   Genes: 931276.5.240_55.peg

84. Estrone-3-glucuronide beta-glucuronidase  extracellular (ESTRONEGLC_GLCAASEe)
   estrone 3-glucosiduronic acid + H2O => Estrone cytosol + D-glucuronate + H+  (extracellular space)
   Genes: 931276.5.240_55.peg

85. Ezetimibe Glucuronide beta-glucuronidase  extracellular (EZTMB_GLC_GLCAASEe)
   Ezetimibe Glucuronide + H2O => Ezetimibe + D-glucuronate  (extracellular space)
   Genes: 931276.5.240_55.peg

86. fluvstatin-glucuronide beta-glucuronidase  extracellular (FVSGLUC_GLCAASEe)
   fluvstatin-glucuronide + H2O => fluvastatin + D-glucuronate  (extracellular space)
   Genes: 931276.5.240_55.peg

87. des-isopropyl-dihydro-fluvastatin-tetranor-glucuronide beta-glucuronidase  extracellular (FVSTETGLU_GLCAASEe)
   des-isopropyl-dihydro-fluvastatin-tetranor-glucuronide + H2O => des-isopropyl-dihydro-fluvastatin-tetranor + D-glucuronate  (extracellular space)
   Genes: 931276.5.240_55.peg

88. Galantamine Glucuronide beta-glucuronidase  extracellular (GLTMN_GLC_GLCAASEe)
   Galantamine Glucuronide + H2O => D-glucuronate + Galantamine  (extracellular space)
   Genes: 931276.5.240_55.peg

89. Gemfibrozil 1-O-Beta-Glucuronide beta-glucuronidase  extracellular (GMFL_GLC_GLCAASEe)
   Gemfibrozil 1-O-Beta-Glucuronide + H2O => D-glucuronate + Gemfibrozil + H+  (extracellular space)
   Genes: 931276.5.240_55.peg